Glycerophospholipid metabolism in Microbispora catharanthi

Class: Membrane lipid metabolism. Proteins placed by automatic annotation (unreviewed entries).

Member: glycerol-3-phosphate dehydrogenase [NAD(P)(+)] (EC 1.1.1.94); glycerol-3-phosphate dehydrogenase (NAD(+)) (EC 1.1.1.8). Genes: gpsA (FH610_037970, A0A5N6BB51)
  sn-glycerol 3-phosphate + NAD(+) = dihydroxyacetone phosphate + NADH + H(+) [RHEA:11092]
  sn-glycerol 3-phosphate + NADP(+) = dihydroxyacetone phosphate + NADPH + H(+) [RHEA:11096]
